# RNA biosynthesis > RNA polymerase III-dependent transcription > TFIIIb transcription factor complex > component BDP1

Organism: Capsicum annuum
Source: MapMan bin assignment (PLAZA 5.0)

Genes assigned to this bin (1):
- CAN.G809.70

Identifier: 15.4.3.2
Parent bin: RNA biosynthesis > RNA polymerase III-dependent transcription > TFIIIb transcription factor complex
